Alternate Carbon Metabolism in Desulfomicrobium escambiense DSM 10707
Subsystem of EMBL GEMs Desulfomicrobium escambiense DSM 10707, a genome-scale metabolic model of Desulfomicrobium escambiense DSM 10707. It holds 55 reactions and 51 genes.
The model file names no subsystems; reactions are grouped by the subsystem or pathway that their identifiers have in BiGG, VMH, KEGG or MetaCyc, so a group may be only a fragment of its pathway.

1. Arabinose-5-phosphate isomerase (A5PISO), EC 5.3.1.13
   D-Ribulose 5-phosphate ⇌ D-Arabinose 5-phosphate  (cytosol)
   Genes: WP_028576427.1

2. Alcohol dehydrogenase (methanol) (ALCD1), EC 1.1.1.244
   Methanol + NAD+ ⇌ Formaldehyde + H+ + NADH  (cytosol)
   Genes: WP_028576589.1

3. Alcohol dehydrogenase (glycerol) (ALCD19), EC 1.1.1.72
   D-Glyceraldehyde + H+ + NADH ⇌ Glycerol + NAD+  (cytosol)
   Genes: WP_028578064.1

4. Glycerol kinase (GLYK), EC 2.7.1.30
   ATP + Glycerol → ADP + Glycerol 3-phosphate + H+  (cytosol)
   Genes: WP_028577748.1

5. Glycerol-3-phosphate dehydrogenase (NADP) (G3PD2), EC 1.1.1.94
   Glycerol 3-phosphate + NADP+ ⇌ Dihydroxyacetone phosphate + H+ + NADPH  (cytosol)
   Genes: WP_028576222.1

6. Tagatose-bisphosphate aldolase (TGBPA), EC 4.1.2.40
   D-Tagatose 1,6-biphosphate ⇌ Dihydroxyacetone phosphate + Glyceraldehyde 3-phosphate  (cytosol)

7. Glycerol-3-phosphatase (G3PT), EC 3.1.3.21
   Glycerol 3-phosphate + H2O → Glycerol + Phosphate  (cytosol)
   Genes: WP_028577260.1

8. Alcohol dehydrogenase (butanol) (ALCD4), EC 1.1.1, 1.1.1.-
   NAD+ + Butanol ⇌ Butanal + H+ + NADH  (cytosol)
   Genes: WP_028576589.1 or WP_028578064.1

9. Butyraldehyde:ferredoxin oxidoreductase (BUTAFDOR)
   Butanal + H2O + Ferredoxin (oxidized form 4:2) ⇌ Butyrate (n-C4:0) + 3 H+ + Ferredoxin (reduced form 4:2)  (cytosol)

10. Pyruvate synthase (POR3b)
   2-Oxobutanoate + CoA + Ferredoxin (oxidized form 4:2) ⇌ CO2 + H+ + Propanoyl-CoA + Ferredoxin (reduced form 4:2)  (cytosol)
   Genes: WP_028576583.1 and WP_028576584.1 and WP_028576585.1 and WP_028576586.1

11. 4-methyl-2-oxopentaoate dehydrogenase (ferredoxin) (VOR1b)
   4-Methyl-2-oxopentanoate + CoA + Ferredoxin (oxidized form 4:2) ⇌ CO2 + H+ + Isovaleryl-CoA + Ferredoxin (reduced form 4:2)  (cytosol)
   Genes: WP_028576583.1 and WP_028576584.1 and WP_028576585.1 and WP_028576586.1

12. 3-methyl-2-oxobutanoate dehydrogenase (ferredoxin) (VOR2b)
   3-Methyl-2-oxobutanoate + CoA + Ferredoxin (oxidized form 4:2) ⇌ CO2 + H+ + Isobutyryl-CoA + Ferredoxin (reduced form 4:2)  (cytosol)
   Genes: WP_028576583.1 and WP_028576584.1 and WP_028576585.1 and WP_028576586.1

13. 3-methyl-2-oxopentanoate dehydrogenase (ferredoxin) (VOR3b)
   (S)-3-Methyl-2-oxopentanoate + CoA + Ferredoxin (oxidized form 4:2) ⇌ CO2 + H+ + 2-Methylbutanoyl-CoA + Ferredoxin (reduced form 4:2)  (cytosol)
   Genes: WP_028576583.1 and WP_028576584.1 and WP_028576585.1 and WP_028576586.1

14. 3-oxoacid CoA-transferase (Succinyl-CoA: 3-methylbutanoate) (OCOAT2r)
   Succinyl-CoA + 3-Methylbutanoic acid ⇌ Succinate + Isovaleryl-CoA  (cytosol)

15. Phosphate acetyltransferase (PTA2), EC 2.3.1.8
   Phosphate + Propanoyl-CoA → CoA + Propanoyl phosphate  (cytosol)
   Genes: WP_028576054.1

16. Propionate kinase (PPAKr), EC 2.7.2.15
   ADP + Propanoyl phosphate ⇌ ATP + Propionate (n-C3:0)  (cytosol)
   Genes: WP_028576055.1

17. Acetate-CoA ligase (ADP-forming) (ACCOAL), EC 6.2.1.13
   ATP + CoA + Propionate (n-C3:0) → ADP + Phosphate + Propanoyl-CoA  (cytosol)
   Genes: WP_028577169.1

18. L-fucose isomerase (ARABDI), EC 5.3.1.3
   D Arabinose ⇌ D-Ribulose  (cytosol)
   Genes: WP_043775636.1

19. 3,5-cyclic-nucleotide phosphodiesterase (CDGUNPD)
   H2O + Cyclic diguanosine monophosphate → H+ + 5-Phosphoguanylyl(3->5)guanosine  (cytosol)
   Genes: WP_028575960.1 or WP_028576168.1 or WP_028576375.1 or WP_028578053.1 or WP_028578148.1 or WP_051307171.1 or WP_051307186.1 or WP_051307202.1 or WP_084435526.1

20. Galactitol-1-phosphate dehydrogenase (GLTPD), EC 1.1.1.251, 1.1.1.
   Galactitol 1-phosphate + NAD+ ⇌ H+ + NADH + D-Tagatose 6-phosphate  (cytosol)

21. Phosphofructokinase (PFK_2), EC 2.7.1.56
   ATP + D-Tagatose 6-phosphate → ADP + H+ + D-Tagatose 1,6-biphosphate  (cytosol)
   Genes: WP_028576743.1

22. Hydroxypyruvate reductase (NADH) (HPYRRx), EC 1.1.1.81
   H+ + Hydroxypyruvate + NADH → (R)-Glycerate + NAD+  (cytosol)
   Genes: WP_028575914.1

23. Lacaldehyde reductase (S-propane-1,2-diol forming) (LCARS), EC 1.1.1.77
   H+ + L-Lactaldehyde + NADH ⇌ (S)-Propane-1,2-diol + NAD+  (cytosol)
   Genes: WP_051306888.1

24. 2-methylcitrate dehydratase (MCITD), EC 4.2.1.79
   2-Methylcitrate → Cis-2-Methylaconitate + H2O  (cytosol)

25. 2-methylisocitrate dehydratase (MICITDr), EC 4.2.1.99
   Cis-2-Methylaconitate + H2O ⇌ Methylisocitrate  (cytosol)
   Genes: WP_028576407.1

26. Maltose trehalose isomerase (MTI), EC 5.4.99.16
   Trehalose ⇌ Maltose  (cytosol)
   Genes: WP_028577753.1

27. Amylomaltase (maltotriose) (AMALT1), EC 2.4.1.25
   Maltose + Maltotriose → D-Glucose + Maltotetraose  (cytosol)
   Genes: WP_028577898.1

28. Amylomaltase (maltotetraose) (AMALT2), EC 2.4.1.25
   Maltose + Maltotetraose → D-Glucose + Maltopentaose  (cytosol)
   Genes: WP_028577898.1

29. Amylomaltase (maltopentaose) (AMALT3), EC 2.4.1.25
   Maltose + Maltopentaose → D-Glucose + Maltohexaose  (cytosol)
   Genes: WP_028577898.1

30. Amylomaltase (maltohexaose) (AMALT4), EC 2.4.1.25
   Maltose + Maltohexaose → D-Glucose + Maltoheptaose  (cytosol)
   Genes: WP_028577898.1

31. Maltodextrin glucosidase (maltoheptaose) (MLTG5), EC 3.2.1.20
   H2O + Maltoheptaose → D-Glucose + Maltohexaose  (cytosol)

32. Maltodextrin phosphorylase (maltohexaose) (MLTP2), EC 2.4.1.1
   Maltohexaose + Phosphate ⇌ D-Glucose 1-phosphate + Maltopentaose  (cytosol)

33. Maltodextrin phosphorylase (maltopentaose) (MLTP1), EC 2.4.1.1
   Maltopentaose + Phosphate ⇌ D-Glucose 1-phosphate + Maltotetraose  (cytosol)

34. Phosphoglucomutase (PGMT), EC 5.4.2.5
   D-Glucose 1-phosphate ⇌ D-Glucose 6-phosphate  (cytosol)
   Genes: WP_028577462.1 or WP_043774775.1

35. Maltodextrin glucosidase (maltotetraose) (MLTG2)
   H2O + Maltotetraose → D-Glucose + Maltotriose  (cytosol)

36. 2-Oxobutanoate formate lyase (OBTFL), EC 2.3.1.54
   2-Oxobutanoate + CoA → Formate + Propanoyl-CoA  (cytosol)
   Genes: WP_028577861.1 and WP_028577862.1

37. Phenylacetate-CoA ligase (PACCOAL), EC 6.2.1.30
   ATP + CoA + Phenylacetic acid → AMP + Phenylacetyl-CoA + Diphosphate  (cytosol)
   Genes: WP_028576669.1 or WP_028577424.1 or WP_028578589.1 or WP_051306862.1 or WP_084435721.1

38. Phosphoglycolate phosphatase (PGLYCP), EC 3.1.3.18
   2-Phosphoglycolate + H2O → Glycolate + Phosphate  (cytosol)
   Genes: WP_028577750.1

39. Glycolate oxidase (GLYCTO3)
   Glycolate + Menaquinone 8 → Glyoxylate + Menaquinol 8  (cytosol)
   Genes: WP_028576053.1 and WP_028576171.1

40. Phosphomannomutase (PMANM), EC 5.4.2.8
   D-Mannose 1-phosphate ⇌ D-Mannose 6-phosphate  (cytosol)
   Genes: WP_043774775.1

41. Mannose-6-phosphate isomerase (MAN6PI), EC 5.3.1.8
   D-Mannose 6-phosphate ⇌ D-Fructose 6-phosphate  (cytosol)
   Genes: WP_028578296.1

42. D-fructose 6-phosphate phosphatase (F6PP)
   D-Fructose 6-phosphate + H2O → D-Fructose + Phosphate  (cytosol)
   Genes: WP_028577260.1

43. Hexokinase (D-fructose:ATP) (HEX7), EC 2.7.1.4
   ATP + D-Fructose → ADP + D-Fructose 6-phosphate + H+  (cytosol)
   Genes: WP_084435562.1

44. Mannose 6-phosphate phosphatase (MN6PP)
   H2O + D-Mannose 6-phosphate → D-Mannose + Phosphate  (cytosol)
   Genes: WP_028577260.1

45. Hexokinase (D-mannose:ATP) (HEX4), EC 2.7.1.7
   ATP + D-Mannose → ADP + H+ + D-Mannose 6-phosphate  (cytosol)

46. Phosphopentomutase (PPM), EC 5.4.2, 5.4.2.2, 5.4.2.7
   Alpha-D-Ribose 1-phosphate ⇌ Alpha-D-Ribose 5-phosphate  (cytosol)
   Genes: WP_028577643.1 or WP_043774775.1

47. Phosphopentomutase 2 (deoxyribose) (PPM2), EC 5.4.2.7
   2-Deoxy-D-ribose 1-phosphate ⇌ 2-Deoxy-D-ribose 5-phosphate  (cytosol)
   Genes: WP_028577643.1

48. Deoxyribose-phosphate aldolase (DRPA), EC 4.1.2.4
   2-Deoxy-D-ribose 5-phosphate → Acetaldehyde + Glyceraldehyde 3-phosphate  (cytosol)
   Genes: WP_028577642.1

49. Sucrose hydrolyzing enzyme (SUCR), EC 3.2.1.48
   H2O + Sucrose → D-Fructose + D-Glucose  (cytosol)

50. UDP-N-acetyl-D-galactosamine pyrophosphohydrolase (periplasm) (UACGALPpp), EC 3.6.1.45
   H2O + UDP-N-acetyl-D-galactosamine → N-Acetyl-D-galactosamine 1-phosphate + 2 H+ + UMP  (periplasm)
   Genes: WP_028577806.1

51. UDP-N-acetyl-D-glucosamine pyrophosphohydrolase (periplasm) (UACGAMPpp), EC 3.6.1.45
   H2O + UDP-N-acetyl-D-glucosamine → N-Acetyl-D-glucosamine 1-phosphate + 2 H+ + UMP  (periplasm)
   Genes: WP_028577806.1

52. UDPglucose 4-epimerase (UDPG4E), EC 5.1.3.2
   UDPglucose ⇌ UDPgalactose  (cytosol)
   Genes: WP_028577614.1 or WP_028578215.1 or WP_028578645.1 or WP_043775942.1 or WP_051306912.1

53. UDPgalactose pyrophosphohydrolase (UDPGALPpp), EC 3.6.1.45
   H2O + UDPgalactose → Alpha-D-Galactose 1-phosphate + 2 H+ + UMP  (periplasm)
   Genes: WP_028577806.1

54. UDPglucose pyrophosphohydrolase (UDPGPpp), EC 3.6.1.9
   H2O + UDPglucose → D-Glucose 1-phosphate + 2 H+ + UMP  (periplasm)
   Genes: WP_028577806.1

55. UDP-D-glucuronate pyrophosphohydrolase (periplasm) (UGLCURPpp)
   H2O + UDP-D-glucuronate → D-Glucuronate 1-phosphate + 2 H+ + UMP  (periplasm)
   Genes: WP_028577806.1